EMBL GEMs Enterococcus thailandicus F0711D 46: Glycerophospholipid metabolism
Organism: Enterococcus thailandicus F0711D 46
82 reactions and 11 genes.
The model file names no subsystems; reactions are grouped by the subsystem or pathway that their identifiers have in BiGG, VMH, KEGG or MetaCyc, so a group may be only a fragment of its pathway.

- Dodecanoyl-ACP (n-C12:0ACP) + H+ + Phosphate → Acyl carrier protein + Dodecanoly-phosphate (n-C12:0) in the cytosol. Acyl-(acyl carrier protein):phosphate acyltransferase (C12:0), encoded by plsX.
- Dodecanoly-phosphate (n-C12:0) + Glycerol 3-phosphate → 1-dodecanoyl-sn-glycerol 3-phosphate + H+ + Phosphate in the cytosol. Acyl-phosphate:glycerol-3-phosphate acyltransferase (C12:0), encoded by plsY.
- 1-dodecanoyl-sn-glycerol 3-phosphate + Dodecanoyl-ACP (n-C12:0ACP) → Acyl carrier protein + 1,2-didodecanoyl-sn-glycerol 3-phosphate in the cytosol. 1-tetradecanoyl-sn-glycerol 3-phosphate O-acyltransferase (n-C12:0) (EC 2.3.1.51), no gene assigned.
- CTP + H+ + 1,2-didodecanoyl-sn-glycerol 3-phosphate → CDP-1,2-didodecanoylglycerol + Diphosphate in the cytosol. CDP-diacylglycerol synthetase (n-C12:0) (EC 2.7.7.41), encoded by WP_067482481.1.
- CDP-1,2-didodecanoylglycerol + Glycerol 3-phosphate → CMP + H+ + Phosphatidylglycerophosphate (didodecanoyl, n-C12:0) in the cytosol. Phosphatidylglycerol synthase (n-C12:0) (EC 2.7.8.5), encoded by CK496_RS01540.
- H2O + Phosphatidylglycerophosphate (didodecanoyl, n-C12:0) → Phosphatidylglycerol (didodecanoyl, n-C12:0) + Phosphate in the cytosol. Phosphatidylglycerol phosphate phosphatase (n-C14:0) (EC 3.1.3.27), no gene assigned.
- H+ + Myristoyl-ACP (n-C14:0ACP) + Phosphate → Acyl carrier protein + Tetradecanoyl-phosphate (n-C14:0) in the cytosol. Acyl-(acyl carrier protein):phosphate acyltransferase (C14:0), encoded by plsX.
- Glycerol 3-phosphate + Tetradecanoyl-phosphate (n-C14:0) → 1-tetradecanoyl-sn-glycerol 3-phosphate + H+ + Phosphate in the cytosol. Acyl-phosphate:glycerol-3-phosphate acyltransferase (C14:0), encoded by plsY.
- 1-tetradecanoyl-sn-glycerol 3-phosphate + Myristoyl-ACP (n-C14:0ACP) → Acyl carrier protein + 1,2-ditetradecanoyl-sn-glycerol 3-phosphate in the cytosol. 1-tetradecanoyl-sn-glycerol 3-phosphate O-acyltransferase (n-C14:0) (EC 2.3.1.51), no gene assigned.
- CTP + H+ + 1,2-ditetradecanoyl-sn-glycerol 3-phosphate → CDP-1,2-ditetradecanoylglycerol + Diphosphate in the cytosol. CDP-diacylglycerol synthetase (n-C14:0) (EC 2.7.7.41), encoded by WP_067482481.1.
- CDP-1,2-ditetradecanoylglycerol + Glycerol 3-phosphate → CMP + H+ + Phosphatidylglycerophosphate (ditetradecanoyl, n-C14:0) in the cytosol. Phosphatidylglycerol synthase (n-C14:0), encoded by CK496_RS01540.
- H2O + Phosphatidylglycerophosphate (ditetradecanoyl, n-C14:0) → Phosphatidylglycerol (ditetradecanoyl, n-C14:0) + Phosphate in the cytosol. Phosphatidylglycerol phosphate phosphatase (n-C14:0), no gene assigned.
- H2O + Tetradecanoyl-phosphate (n-C14:0) → 2 H+ + Phosphate + Tetradecanoate (n-C14:0) in the cytosol. Acylphosphatase (C14:0), encoded by WP_067483900.1.
- 2-Acyl-sn-glycero-3-phosphoethanolamine (n-C14:0) + ATP + Tetradecanoate (n-C14:0) → AMP + Phosphatidylethanolamine (ditetradecanoyl, n-C14:0) + Diphosphate in the cytosol. 2-acyl-glycerophospho-ethanolamine acyltransferase (n-C14:0), no gene assigned.
- H+ + Phosphate + Cis-tetradec-7-enoyl-[acyl-carrier protein] (n-C14:1) → Acyl carrier protein + Tetradecanoyl-phosphate (n-C14:1) in the cytosol. Acyl-(acyl carrier protein):phosphate acyltransferase (C14:1), encoded by plsX.
- H2O + Tetradecanoyl-phosphate (n-C14:1) → 2 H+ + Phosphate + Tetradecenoate (n-C14:1) in the cytosol. Acylphosphatase (C14:1), encoded by WP_067483900.1.
- 2-Acyl-sn-glycero-3-phosphoethanolamine (n-C14:1) + ATP + Tetradecenoate (n-C14:1) → AMP + Phosphatidylethanolamine (ditetradec-7-enoyl, n-C14:1) + Diphosphate in the cytosol. 2-acyl-glycerophospho-ethanolamine acyltransferase (n-C14:1), no gene assigned.
- H+ + Palmitoyl-ACP (n-C16:0ACP) + Phosphate → Acyl carrier protein + Hexadecanoyl-phosphate (n-C16:0) in the cytosol. Acyl-(acyl carrier protein):phosphate acyltransferase (C16:0), encoded by plsX.
- Glycerol 3-phosphate + Hexadecanoyl-phosphate (n-C16:0) → 1-hexadecanoyl-sn-glycerol 3-phosphate + H+ + Phosphate in the cytosol. Acyl-phosphate:glycerol-3-phosphate acyltransferase (C16:0), encoded by plsY.
- 1-hexadecanoyl-sn-glycerol 3-phosphate + Palmitoyl-ACP (n-C16:0ACP) → Acyl carrier protein + 1,2-dihexadecanoyl-sn-glycerol 3-phosphate in the cytosol. 1-hexadecanoyl-sn-glycerol 3-phosphate O-acyltransferase (n-C16:0) (EC 2.3.1.51), no gene assigned.
- CTP + H+ + 1,2-dihexadecanoyl-sn-glycerol 3-phosphate → CDP-1,2-dihexadecanoylglycerol + Diphosphate in the cytosol. CDP-diacylglycerol synthetase (n-C16:0) (EC 2.7.7.41), encoded by WP_067482481.1.
- CDP-1,2-dihexadecanoylglycerol + L-Serine → CMP + H+ + Phosphatidylserine (dihexadecanoyl, n-C16:0) in the cytosol. Phosphatidylserine syntase (n-C16:0) (EC 2.7.8.8), no gene assigned.
- H+ + Phosphatidylserine (dihexadecanoyl, n-C16:0) → CO2 + Phosphatidylethanolamine (dihexadecanoyl, n-C16:0) in the cytosol. Phosphatidylserine decarboxylase (n-C16:0) (EC 4.1.1.65), no gene assigned.
- H2O + Hexadecanoyl-phosphate (n-C16:0) → 2 H+ + Hexadecanoate (n-C16:0) + Phosphate in the cytosol. Acylphosphatase (C16:0), encoded by WP_067483900.1.
- H+ + Cis-hexadec-9-enoyl-[acyl-carrier protein] (n-C16:1) + Phosphate → Acyl carrier protein + Hexadecanoyl-phosphate (n-C16:1) in the cytosol. Acyl-(acyl carrier protein):phosphate acyltransferase (C16:1), encoded by plsX.
- Glycerol 3-phosphate + Hexadecanoyl-phosphate (n-C16:1) → 1-hexadec-9-enoyl-sn-glycerol 3-phosphate + H+ + Phosphate in the cytosol. Acyl-phosphate:glycerol-3-phosphate acyltransferase (C16:1), encoded by plsY.
- 1-hexadec-9-enoyl-sn-glycerol 3-phosphate + Cis-hexadec-9-enoyl-[acyl-carrier protein] (n-C16:1) → Acyl carrier protein + 1,2-dihexadec-9-enoyl-sn-glycerol 3-phosphate in the cytosol. 1-hexadec-7-enoyl-sn-glycerol 3-phosphate O-acyltransferase (n-C16:1) (EC 2.3.1.51), no gene assigned.
- CTP + H+ + 1,2-dihexadec-9-enoyl-sn-glycerol 3-phosphate → CDP-1,2-dihexadec-9-enoylglycerol + Diphosphate in the cytosol. CDP-diacylglycerol synthetase (n-C16:1) (EC 2.7.7.41), encoded by WP_067482481.1.
- CDP-1,2-dihexadec-9-enoylglycerol + Glycerol 3-phosphate → CMP + H+ + Phosphatidylglycerophosphate (dihexadec-9-enoyl, n-C16:1) in the cytosol. Phosphatidylglycerol synthase (n-C16:1) (EC 2.7.8.5), encoded by CK496_RS01540.
- H2O + Phosphatidylglycerophosphate (dihexadec-9-enoyl, n-C16:1) → Phosphatidylglycerol (dihexadec-9-enoyl, n-C16:1) + Phosphate in the cytosol. Phosphatidylglycerol phosphate phosphatase (n-C16:1) (EC 3.1.3.27), no gene assigned.
- H2O + Hexadecanoyl-phosphate (n-C16:1) → 2 H+ + Hexadecenoate (n-C16:1) + Phosphate in the cytosol. Acylphosphatase (C16:1), encoded by WP_067483900.1.
- H+ + Octadecanoyl-ACP (n-C18:0ACP) + Phosphate → Acyl carrier protein + Octadecanoyl-phosphate (n-C18:0) in the cytosol. Acyl-(acyl carrier protein):phosphate acyltransferase (C18:0), encoded by plsX.
- Glycerol 3-phosphate + Octadecanoyl-phosphate (n-C18:0) → 1-octadecanoyl-sn-glycerol 3-phosphate + H+ + Phosphate in the cytosol. Acyl-phosphate:glycerol-3-phosphate acyltransferase (C18:0), encoded by plsY.
- 1-octadecanoyl-sn-glycerol 3-phosphate + Octadecanoyl-ACP (n-C18:0ACP) → Acyl carrier protein + 1,2-dioctadecanoyl-sn-glycerol 3-phosphate in the cytosol. 1-octadecanoyl-sn-glycerol 3-phosphate O-acyltransferase (n-C18:0) (EC 2.3.1.51), no gene assigned.
- CTP + H+ + 1,2-dioctadecanoyl-sn-glycerol 3-phosphate → CDP-1,2-dioctadecanoylglycerol + Diphosphate in the cytosol. CDP-diacylglycerol synthetase (n-C18:0) (EC 2.7.7.41), encoded by WP_067482481.1.
- CDP-1,2-dioctadecanoylglycerol + Glycerol 3-phosphate → CMP + H+ + Phosphatidylglycerophosphate (dioctadecanoyl, n-C18:0) in the cytosol. Phosphatidylglycerol synthase (n-C18:0) (EC 2.7.8.5), encoded by CK496_RS01540.
- H2O + Phosphatidylglycerophosphate (dioctadecanoyl, n-C18:0) → Phosphatidylglycerol (dioctadecanoyl, n-C18:0) + Phosphate in the cytosol. Phosphatidylglycerol phosphate phosphatase (n-C18:0) (EC 3.1.3.27), no gene assigned.
- H+ + Cis-octadec-11-enoyl-[acyl-carrier protein] (n-C18:1) + Phosphate → Acyl carrier protein + Octadecanoyl-phosphate (n-C18:1) in the cytosol. Acyl-(acyl carrier protein):phosphate acyltransferase (C18:1), encoded by plsX.
- Glycerol 3-phosphate + Octadecanoyl-phosphate (n-C18:1) → 1-octadec-11-enoyl-sn-glycerol 3-phosphate + H+ + Phosphate in the cytosol. Acyl-phosphate:glycerol-3-phosphate acyltransferase (C18:1), encoded by plsY.
- 1-octadec-11-enoyl-sn-glycerol 3-phosphate + Cis-octadec-11-enoyl-[acyl-carrier protein] (n-C18:1) → Acyl carrier protein + 1,2-dioctadec-11-enoyl-sn-glycerol 3-phosphate in the cytosol. 1-octadec-7-enoyl-sn-glycerol 3-phosphate O-acyltransferase (n-C18:1) (EC 2.3.1.51), no gene assigned.
- CTP + H+ + 1,2-dioctadec-11-enoyl-sn-glycerol 3-phosphate → CDP-1,2-dioctadec-11-enoylglycerol + Diphosphate in the cytosol. CDP-diacylglycerol synthetase (n-C18:1) (EC 2.7.7.41), encoded by WP_067482481.1.
- CDP-1,2-dioctadec-11-enoylglycerol + Glycerol 3-phosphate → CMP + H+ + Phosphatidylglycerophosphate (dioctadec-11-enoyl, n-C18:1) in the cytosol. Phosphatidylglycerol synthase (n-C18:1) (EC 2.7.8.5), encoded by CK496_RS01540.
- H2O + Phosphatidylglycerophosphate (dioctadec-11-enoyl, n-C18:1) → Phosphatidylglycerol (dioctadec-11-enoyl, n-C18:1) + Phosphate in the cytosol. Phosphatidylglycerol phosphate phosphatase (n-C18:1) (EC 3.1.3.27), no gene assigned.
- H2O + Octadecanoyl-phosphate (n-C18:1) → 2 H+ + Octadecenoate (n-C18:1) + Phosphate in the cytosol. Acylphosphatase (C18:1), encoded by WP_067483900.1.
- 2-Acyl-sn-glycero-3-phosphoethanolamine (n-C18:1) + ATP + Octadecenoate (n-C18:1) → AMP + Phosphatidylethanolamine (dioctadec-11-enoyl, n-C18:1) + Diphosphate in the cytosol. 2-acyl-glycerophospho-ethanolamine acyltransferase (n-C18:1), no gene assigned.
- Acetol + H+ + Nicotinamide adenine dinucleotide - reduced → (R)-Propane-1,2-diol + Nicotinamide adenine dinucleotide in the cytosol. Aldose reductase (acetol), encoded by CK496_RS01300.
- 1,2-Diacyl-sn-glycerol (didodecanoyl, n-C12:0) + ATP → ADP + H+ + 1,2-didodecanoyl-sn-glycerol 3-phosphate in the cytosol. Diacylglycerol kinase (n-C12:0), encoded by CK496_RS05305.
- 1,2-Diacyl-sn-glycerol (dioctadecanoyl, n-C18:0) + ATP → ADP + H+ + 1,2-dioctadecanoyl-sn-glycerol 3-phosphate in the cytosol. Diacylglycerol kinase (n-C18:0), encoded by CK496_RS05305.
- 1,2-Diacyl-sn-glycerol (dioctadec-11-enoyl, n-C18:1) + ATP → ADP + H+ + 1,2-dioctadec-11-enoyl-sn-glycerol 3-phosphate in the cytosol. Diacylglycerol kinase (n-C18:1), encoded by CK496_RS05305.
- 2-hexadecanoyl-sn-glycerol 3-phosphate + H2O → Glycerol 3-phosphate + 2 H+ + Hexadecanoate (n-C16:0) in the cytosol. Lysophospholipase L2 (2-acylglycerophosphotidate, n-C16:0) (EC 3.1.1.5), no gene assigned.
- Dodecanoyl-ACP (n-C12:0ACP) + Glycerol 3-phosphate → 1-dodecanoyl-sn-glycerol 3-phosphate + Acyl carrier protein in the cytosol. Glycerol-3-phosphate acyltransferase (C12:0) (EC 2.3.1.15), encoded by plsX.
- Glycerol 3-phosphate + Myristoyl-ACP (n-C14:0ACP) → 1-tetradecanoyl-sn-glycerol 3-phosphate + Acyl carrier protein in the cytosol. Glycerol-3-phosphate acyltransferase (C14:0) (EC 2.3.1.15), encoded by plsX.
- Glycerol 3-phosphate + Palmitoyl-ACP (n-C16:0ACP) → 1-hexadecanoyl-sn-glycerol 3-phosphate + Acyl carrier protein in the cytosol. Glycerol-3-phosphate acyltransferase (C16:0) (EC 2.3.1.15), encoded by plsX or plsY.
- Glycerol 3-phosphate + Cis-hexadec-9-enoyl-[acyl-carrier protein] (n-C16:1) → 1-hexadec-9-enoyl-sn-glycerol 3-phosphate + Acyl carrier protein in the cytosol. Glycerol-3-phosphate acyltransferase (C16:1) (EC 2.3.1.15), encoded by plsX or plsY.
- Glycerol 3-phosphate + Octadecanoyl-ACP (n-C18:0ACP) → 1-octadecanoyl-sn-glycerol 3-phosphate + Acyl carrier protein in the cytosol. Glycerol-3-phosphate acyltransferase (C18:0) (EC 2.3.1.15), encoded by plsX or plsY.
- Glycerol 3-phosphate + Cis-octadec-11-enoyl-[acyl-carrier protein] (n-C18:1) → 1-octadec-11-enoyl-sn-glycerol 3-phosphate + Acyl carrier protein in the cytosol. Glycerol-3-phosphate acyltransferase (C18:1) (EC 2.3.1.15), encoded by plsX or plsY.
- Glycerol 3-phosphate + Nicotinamide adenine dinucleotide ⇌ Dihydroxyacetone phosphate + H+ + Nicotinamide adenine dinucleotide - reduced in the cytosol. Glycerol-3-phosphate dehydrogenase (NAD) (EC 1.1.1.94), encoded by WP_067482519.1.
- 2-Acyl-sn-glycero-3-phosphoethanolamine (n-C16:0) + H2O → Sn-Glycero-3-phosphoethanolamine + H+ + Hexadecanoate (n-C16:0) in the cytosol. Lysophospholipase L2 (2-acylglycerophosphoethanolamine, n-C16:0) (EC 3.1.1.5), no gene assigned.
- Sn-Glycero-3-phosphoethanolamine + H2O → Ethanolamine + Glycerol 3-phosphate + H+ in the cytosol. Glycerophosphodiester phosphodiesterase (Glycerophosphoethanolamine) (EC 3.1.4.46), encoded by CK496_RS09305 or CK496_RS03825 or WP_067484922.1.
- 2-Acyl-sn-glycero-3-phosphoglycerol (n-C12:0) + H2O → Dodecanoate (n-C12:0) + Glycerophosphoglycerol + H+ in the cytosol. Lysophospholipase L2 (2-acylglycerophosphoglycerol, n-C12:0), no gene assigned.
- 2-Acyl-sn-glycero-3-phosphoethanolamine (n-C12:0) + ATP + Dodecanoate (n-C12:0) → AMP + Phosphatidylethanolamine (didodecanoyl, n-C12:0) + Diphosphate in the cytosol. 2-acyl-glycerophospho-ethanolamine acyltransferase (n-C12:0), no gene assigned.
- Glycerophosphoglycerol + H2O → Glycerol + Glycerol 3-phosphate + H+ in the cytosol. Glycerophosphodiester phosphodiesterase (Glycerophosphoglycerol) (EC 3.1.4.46), encoded by CK496_RS09305 or CK496_RS03825 or WP_067484922.1.
- 2-Acyl-sn-glycero-3-phosphoglycerol (n-C16:1) + H2O → Glycerophosphoglycerol + H+ + Hexadecenoate (n-C16:1) in the cytosol. Lysophospholipase L2 (2-acylglycerophosphoglycerol, n-C16:1), no gene assigned.
- 2-Acyl-sn-glycero-3-phosphoglycerol (n-C18:0) + H2O → Glycerophosphoglycerol + H+ + Octadecanoate (n-C18:0) in the cytosol. Lysophospholipase L2 (2-acylglycerophosphoglycerol, n-C18:0), no gene assigned.
- 2-Acyl-sn-glycero-3-phosphoethanolamine (n-C18:0) + ATP + Octadecanoate (n-C18:0) → AMP + Phosphatidylethanolamine (dioctadecanoyl, n-C18:0) + Diphosphate in the cytosol. 2-acyl-glycerophospho-ethanolamine acyltransferase (n-C18:0) (EC 2.3.1.40), no gene assigned.
- 2-Acyl-sn-glycero-3-phosphoglycerol (n-C18:1) + H2O → Glycerophosphoglycerol + H+ + Octadecenoate (n-C18:1) in the cytosol. Lysophospholipase L2 (2-acylglycerophosphoglycerol, n-C18:1), no gene assigned.
- H2O + 1,2-didodecanoyl-sn-glycerol 3-phosphate → 1,2-Diacyl-sn-glycerol (didodecanoyl, n-C12:0) + Phosphate in the periplasm. Phosphatidate phosphatase (periplasmic, n-C12:0), no gene assigned.
- H2O + 1,2-dioctadecanoyl-sn-glycerol 3-phosphate → 1,2-Diacyl-sn-glycerol (dioctadecanoyl, n-C18:0) + Phosphate in the periplasm. Phosphatidate phosphatase (periplasmic, n-C18:0), no gene assigned.
- H2O + 1,2-dioctadec-11-enoyl-sn-glycerol 3-phosphate → 1,2-Diacyl-sn-glycerol (dioctadec-11-enoyl, n-C18:1) + Phosphate in the periplasm. Phosphatidate phosphatase (periplasmic, n-C18:1), no gene assigned.
- H2O + 1,2-dihexadecanoyl-sn-glycerol 3-phosphate → 2-hexadecanoyl-sn-glycerol 3-phosphate + Hexadecanoate (n-C16:0) in the periplasm. Phospholipase A1 (phosphatidate, n-C16:0) (periplasm) (EC 3.1.1.32), no gene assigned.
- H2O + Phosphatidylethanolamine (didodecanoyl, n-C12:0) → 2-Acyl-sn-glycero-3-phosphoethanolamine (n-C12:0) + Dodecanoate (n-C12:0) + H+ in the periplasm. Phospholipase A1 (phosphatidylethanolamine, n-C12:0) (periplasm), no gene assigned.
- H2O + Phosphatidylethanolamine (ditetradecanoyl, n-C14:0) → 2-Acyl-sn-glycero-3-phosphoethanolamine (n-C14:0) + H+ + Tetradecanoate (n-C14:0) in the periplasm. Phospholipase A1 (phosphatidylethanolamine, n-C14:0) (periplasm), no gene assigned.
- H2O + Phosphatidylethanolamine (ditetradec-7-enoyl, n-C14:1) → 2-Acyl-sn-glycero-3-phosphoethanolamine (n-C14:1) + H+ + Tetradecenoate (n-C14:1) in the periplasm. Phospholipase A1 (phosphatidylethanolamine, n-C14:1) (periplasm), no gene assigned.
- H2O + Phosphatidylethanolamine (dihexadecanoyl, n-C16:0) → 2-Acyl-sn-glycero-3-phosphoethanolamine (n-C16:0) + H+ + Hexadecanoate (n-C16:0) in the periplasm. Phospholipase A1 (phosphatidylethanolamine, n-C16:0) (periplasm) (EC 3.1.1.32), no gene assigned.
- H2O + Phosphatidylethanolamine (dioctadecanoyl, n-C18:0) → 2-Acyl-sn-glycero-3-phosphoethanolamine (n-C18:0) + H+ + Octadecanoate (n-C18:0) in the periplasm. Phospholipase A1 (phosphatidylethanolamine, n-C18:0) (periplasm) (EC 3.1.1.32), no gene assigned.
- H2O + Phosphatidylethanolamine (dioctadec-11-enoyl, n-C18:1) → 2-Acyl-sn-glycero-3-phosphoethanolamine (n-C18:1) + H+ + Octadecenoate (n-C18:1) in the periplasm. Phospholipase A1 (phosphatidylethanolamine, n-C18:1) (periplasm), no gene assigned.
- H2O + Phosphatidylglycerol (didodecanoyl, n-C12:0) → 2-Acyl-sn-glycero-3-phosphoglycerol (n-C12:0) + Dodecanoate (n-C12:0) + H+ in the periplasm. Phospholipase A1 (phosphatidylglycerol, n-C12:0) (periplasm), no gene assigned.
- H2O + Phosphatidylglycerol (dihexadec-9-enoyl, n-C16:1) → 2-Acyl-sn-glycero-3-phosphoglycerol (n-C16:1) + H+ + Hexadecenoate (n-C16:1) in the periplasm. Phospholipase A1 (phosphatidylglycerol, n-C16:1) (periplasm), no gene assigned.
- H2O + Phosphatidylglycerol (dioctadecanoyl, n-C18:0) → 2-Acyl-sn-glycero-3-phosphoglycerol (n-C18:0) + H+ + Octadecanoate (n-C18:0) in the periplasm. Phospholipase A1 (phosphatidylglycerol, n-C18:0) (periplasm), no gene assigned.
- H2O + Phosphatidylglycerol (dioctadec-11-enoyl, n-C18:1) → 2-Acyl-sn-glycero-3-phosphoglycerol (n-C18:1) + H+ + Octadecenoate (n-C18:1) in the periplasm. Phospholipase A1 (phosphatidylglycerol, n-C18:1) (periplasm), no gene assigned.
- H2O + Phosphatidylglycerol (ditetradecanoyl, n-C14:0) → 1-Acyl-sn-glycero-3-phosphoglycerol (n-C14:0) + H+ + Tetradecanoate (n-C14:0) in the periplasm. Phospholipase A2 (phosphatidylglycerol, n-C14:0) (periplasm), no gene assigned.
- 1-Acyl-sn-glycero-3-phosphoglycerol (n-C14:0) + H2O → Glycerophosphoglycerol + H+ + Tetradecanoate (n-C14:0) in the periplasm. Lysophospholipase L1 (2-acylglycerophosphoglycerol, n-C14:0) (periplasm), no gene assigned.